Organism: Neisseria brasiliensis. Proteins placed by automatic annotation (unreviewed entries).

Sub-pathway: UDP-N-acetyl-alpha-D-glucosamine from N-acetyl-alpha-D-glucosamine 1-phosphate
Step 1 of 1: UDP-N-acetylglucosamine diphosphorylase (EC 2.7.7.23); glucosamine-1-phosphate N-acetyltransferase (EC 2.3.1.157). Genes: glmU (GJU80_06465, A0A5Q3RYK7)
  N-acetyl-alpha-D-glucosamine 1-phosphate + UTP + H(+) = UDP-N-acetyl-alpha-D-glucosamine + diphosphate [RHEA:13509]
  alpha-D-glucosamine 1-phosphate + acetyl-CoA = N-acetyl-alpha-D-glucosamine 1-phosphate + CoA + H(+) [RHEA:13725]

Pathway: UDP-N-acetyl-alpha-D-glucosamine biosynthesis (nucleotide-sugar biosynthesis) in Neisseria brasiliensis.
